A KEGG organism pathway
Organism: Bombus huntii (Hunt bumble bee) (Eukaryotes > Animals > Insects > Hymenoptera)
Projected from a reference pathway through KEGG orthologs, so not all of it need apply to this organism.

Reaction sequence 1
Step 1: Choline => Choline phosphate. ATP + Choline <=> ADP + Choline phosphate (R01021, EC 2.7.1.32). Catalysed by choline/ethanolamine kinase: 126871220.
Step 2: Choline phosphate => CDP-choline. CTP + Choline phosphate <=> Diphosphate + CDP-choline (R01890, EC 2.7.7.15). Catalysed by choline-phosphate cytidylyltransferase: 126874940.
Step 3: CDP-choline => Phosphatidylcholine. CDP-choline + 1,2-Diacyl-sn-glycerol <=> CMP + Phosphatidylcholine (R01321, EC 2.7.8.2). Catalysed by choline/ethanolamine phosphotransferase: bbc (126870070).

Reaction sequence 2
Step 1: Ethanolamine => Ethanolamine phosphate. ATP + Ethanolamine <=> ADP + Ethanolamine phosphate (R01468, EC 2.7.1.82). Catalysed by ethanolamine kinase: eas (126875095); choline/ethanolamine kinase: 126871220.
Step 2: Ethanolamine phosphate => CDP-ethanolamine. CTP + Ethanolamine phosphate <=> Diphosphate + CDP-ethanolamine (R02038, EC 2.7.7.14). Catalysed by ethanolamine-phosphate cytidylyltransferase: Pect (126872830).
Step 3: CDP-ethanolamine => Phosphatidylethanolamine. CDP-ethanolamine + 1,2-Diacyl-sn-glycerol <=> CMP + Phosphatidylethanolamine (R02057, EC 2.7.8.1). Catalysed by ethanolaminephosphotransferase: 126874597; choline/ethanolamine phosphotransferase: bbc.

Reaction sequence 3 (genes listed for only part of it)
Step 1: Phosphatidate => CDP-diacylglycerol. CTP + Phosphatidate <=> Diphosphate + CDP-diacylglycerol (R01799, EC 2.7.7.41). Catalysed by phosphatidate cytidylyltransferase: Cds (126866366).
Step 2: CDP-diacylglycerol => Phosphatidylserine. Reaction R01800. No gene is listed for this step.
Step 3: Phosphatidylserine => Phosphatidylethanolamine. Phosphatidylserine <=> Phosphatidylethanolamine + CO2 (R02055, EC 4.1.1.65). Catalysed by phosphatidylserine decarboxylase: Pisd (126871081).

Further reactions
- Choline => Acetylcholine. Acetyl-CoA + Choline <=> CoA + Acetylcholine (R01023, EC 2.3.1.6). Catalysed by choline O-acetyltransferase: VAChT (126866941).
- Acetylcholine => Choline. Acetylcholine + H2O <=> Choline + Acetate (R01026, EC 3.1.1.7). Catalysed by acetylcholinesterase: 126864281, 126874652.
- Phosphatidylcholine => Phosphatidate. Phosphatidylcholine + H2O <=> Phosphatidate + Choline (R01310, EC 3.1.4.4). Catalysed by phospholipase D1/2: Pld (126868683); phospholipase D3/4: 126869791.
- Phosphatidate => 1,2-Diacyl-sn-glycerol. Phosphatidate + H2O <=> 1,2-Diacyl-sn-glycerol + Orthophosphate (R02239, EC 3.1.3.4). Catalysed by phospholipid phosphatase: wun (126864161), 126864979; phosphatidate phosphatase LPIN: Lpin (126866714); diacylglycerol diphosphate phosphatase / phosphatidate phosphatase: 126870289.
- 1,2-Diacyl-sn-glycerol => Phosphatidate. ATP + 1,2-Diacyl-sn-glycerol <=> ADP + Phosphatidate (R02240, EC 2.7.1.107). Catalysed by diacylglycerol kinase (ATP): 126866923, 126867740, Dgk (126869377), Dgkepsilon (126873252), rdgA (126878095).
- Phosphatidylcholine => 1-Acyl-sn-glycero-3-phosphocholine. Phosphatidylcholine + H2O <=> 1-Acyl-sn-glycero-3-phosphocholine + Fatty acid (R01315, EC 3.1.1.4). Catalysed by secretory phospholipase A2: 126863517, 126866383, 126871804, 126872453, 126872454, GXIVsPLA2 (126873210), 126873632, 126873824; phospholipase B1, membrane-associated: 126870628; calcium-independent phospholipase A2: iPLA2-VIA (126873151).
- 1-Acyl-sn-glycero-3-phosphocholine => Phosphatidylcholine. Acyl-CoA + 1-Acyl-sn-glycero-3-phosphocholine <=> CoA + Phosphatidylcholine (R01318, EC 2.3.1.23). Catalysed by lysophosphatidylcholine acyltransferase / lyso-PAF acetyltransferase: LPCAT (126867992); lysophospholipid acyltransferase 5: nes (126874984).
- 1-Acyl-sn-glycero-3-phosphocholine => sn-Glycero-3-phosphocholine. 1-Acyl-sn-glycero-3-phosphocholine + H2O <=> sn-Glycero-3-phosphocholine + Fatty acid (R02746, EC 3.1.1.5). Catalysed by lysophospholipase III: 126869606; phospholipase B1, membrane-associated: 126870628; lysophospholipid hydrolase: sws (126865263).
- sn-Glycero-3-phosphocholine => sn-Glycerol 3-phosphate + Choline. sn-Glycero-3-phosphocholine + H2O <=> Choline + sn-Glycerol 3-phosphate (R01030, EC 3.1.4.2). Catalysed by glycerophosphocholine phosphodiesterase GPCPD1: 126864478.
- sn-Glycerol 3-phosphate <=> Glycerone phosphate. sn-Glycerol 3-phosphate + NAD+ <=> Glycerone phosphate + NADH + H+ (R00842, EC 1.1.1.8). Catalysed by glycerol-3-phosphate dehydrogenase (NAD+): Gpdh1 (126865493), 126865494.
- Glycerone phosphate => Acylglycerone phosphate. Acyl-CoA + Glycerone phosphate <=> CoA + Acylglycerone phosphate (R01013, EC 2.3.1.42). Catalysed by glyceronephosphate O-acyltransferase: Dhap-at (126875398).
- 1-Acyl-sn-glycerol 3-phosphate => Phosphatidate. Phosphatidate + CoA <=> 1-Acyl-sn-glycerol 3-phosphate + Acyl-CoA (R02241, EC 2.3.1.51). Catalysed by lysophosphatidate acyltransferase: Agpat1 (126865171); lysocardiolipin and lysophospholipid acyltransferase: 126878365; lysophospholipid acyltransferase 1/2: oys (126878123); lysophosphatidic acid acyltransferase / lysophosphatidylinositol acyltransferase: 126871653.
- sn-Glycerol 3-phosphate <=> Glycerone phosphate. sn-Glycerol 3-phosphate + FAD <=> Glycerone phosphate + FADH2 (R00848, EC 1.1.5.3). Catalysed by glycerol-3-phosphate dehydrogenase: Gpo1 (126874272).
- sn-Glycerol 3-phosphate => 1-Acyl-sn-glycerol 3-phosphate. sn-Glycerol 3-phosphate + Acyl-CoA <=> 1-Acyl-sn-glycerol 3-phosphate + CoA (R00851, EC 2.3.1.15). Catalysed by glycerol-3-phosphate O-acyltransferase 1/2: mino (126870278); glycerol-3-phosphate O-acyltransferase 3/4: Gpat4 (126870430).
- Phosphatidylcholine => Phosphatidylserine. Phosphatidylcholine + L-Serine <=> Phosphatidylserine + Choline (R07377). Catalysed by phosphatidylserine synthase 1: l(3)77CDf (126864228).
- 2-Acyl-sn-glycero-3-phosphocholine => sn-Glycero-3-phosphocholine. 2-Acyl-sn-glycero-3-phosphocholine + H2O <=> sn-Glycero-3-phosphocholine + Fatty acid (R02747, EC 3.1.1.5). Catalysed by lysophospholipase II: Apt1 (126866385); phospholipase B1, membrane-associated: 126870628; lysophospholipid hydrolase: sws.
- Phosphatidylethanolamine => Phosphatidate. Phosphatidylethanolamine + H2O <=> Ethanolamine + Phosphatidate (R02051, EC 3.1.4.4). Catalysed by phospholipase D1/2: Pld; phospholipase D3/4: 126869791.
- Phosphatidylethanolamine => Ethanolamine phosphate + 1,2-Diacyl-sn-glycerol. Phosphatidylethanolamine + H2O <=> 1,2-Diacyl-sn-glycerol + Ethanolamine phosphate (R02052, EC 3.1.4.62). Catalysed by sphingomyelin synthase / ceramide phosphoethanolamine synthase / phosphatidylethanolamine phospholipase C: 126867315; ceramide phosphoethanolamine synthase / phosphatidylethanolamine phospholipase C: SMSr (126868499).
- Ethanolamine phosphate => Acetaldehyde. Ethanolamine phosphate + H2O <=> Acetaldehyde + Ammonia + Orthophosphate (R00748, EC 4.2.3.2). Catalysed by ethanolamine-phosphate phospho-lyase: 126867316.
- Phosphatidylethanolamine => 1-Acyl-sn-glycero-3-phosphoethanolamine. Phosphatidylethanolamine + H2O <=> 1-Acyl-sn-glycero-3-phosphoethanolamine + Fatty acid (R02053, EC 3.1.1.4). Catalysed by secretory phospholipase A2: 126863517, 126866383, 126871804, 126872453, 126872454, GXIVsPLA2, 126873632, 126873824; phospholipase B1, membrane-associated: 126870628; calcium-independent phospholipase A2: iPLA2-VIA.
- 1-Acyl-sn-glycero-3-phosphoethanolamine => sn-Glycero-3-phosphoethanolamine. 1-Acyl-sn-glycero-3-phosphoethanolamine + H2O <=> Fatty acid + sn-Glycero-3-phosphoethanolamine (R03416, EC 3.1.1.5). Catalysed by phospholipase B1, membrane-associated: 126870628; lysophospholipid hydrolase: sws.
- sn-Glycero-3-phosphoethanolamine => Ethanolamine + sn-Glycerol 3-phosphate. sn-Glycero-3-phosphoethanolamine + H2O <=> Ethanolamine + sn-Glycerol 3-phosphate (R01470, EC 3.1.4.2). Catalysed by glycerophosphocholine phosphodiesterase GPCPD1: 126864478.
- 1-Acyl-sn-glycero-3-phosphoethanolamine => Phosphatidylethanolamine. Phosphatidylethanolamine + CoA <=> 1-Acyl-sn-glycero-3-phosphoethanolamine + Acyl-CoA (R04480, EC 2.3.1.23). Catalysed by lysophospholipid acyltransferase 5: nes; lysophospholipid acyltransferase 1/2: oys.
- 2-Acyl-sn-glycero-3-phosphoethanolamine => sn-Glycero-3-phosphoethanolamine. 2-Acyl-sn-glycero-3-phosphoethanolamine + H2O <=> Fatty acid + sn-Glycero-3-phosphoethanolamine (R03417, EC 3.1.1.5). Catalysed by lysophospholipase II: Apt1; phospholipase B1, membrane-associated: 126870628; lysophospholipid hydrolase: sws.
- CDP-diacylglycerol => Phosphatidylglycerophosphate. CDP-diacylglycerol + sn-Glycerol 3-phosphate <=> CMP + Phosphatidylglycerophosphate (R01801, EC 2.7.8.5). Catalysed by CDP-diacylglycerol---glycerol-3-phosphate 3-phosphatidyltransferase: PGS1 (126873461).
- CDP-diacylglycerol + Phosphatidylglycerol => Cardiolipin. Phosphatidylglycerol + CDP-diacylglycerol <=> Cardiolipin + CMP (R02030, EC 2.7.8.41). Catalysed by cardiolipin synthase (CMP-forming): CLS (126872061).
- Monolysocardiolipin => Cardiolipin. Acyl-CoA + Monolysocardiolipin <=> CoA + Cardiolipin (R09037, EC 2.3.1.-). Catalysed by monolysocardiolipin acyltransferase: Taz (126864521); lysocardiolipin and lysophospholipid acyltransferase: 126878365.
- CDP-diacylglycerol => 1-Phosphatidyl-D-myo-inositol. CDP-diacylglycerol + myo-Inositol <=> CMP + 1-Phosphatidyl-D-myo-inositol (R01802, EC 2.7.8.11). Catalysed by CDP-diacylglycerol--inositol 3-phosphatidyltransferase: Pis (126878090).
- 1-Acylglycerophosphoinositol => 1-Phosphatidyl-D-myo-inositol. Acyl-CoA + 1-Acylglycerophosphoinositol <=> CoA + 1-Phosphatidyl-D-myo-inositol (R09034, EC 2.3.1.-). Catalysed by lysocardiolipin and lysophospholipid acyltransferase: 126878365; lysophospholipid acyltransferase 7: frj (126872999); lysophosphatidic acid acyltransferase / lysophosphatidylinositol acyltransferase: 126871653.
- 1-Acyl-sn-glycero-3-phosphoserine => Phosphatidylserine. Acyl-CoA + 1-Acyl-sn-glycero-3-phosphoserine <=> CoA + Phosphatidylserine (R09035, EC 2.3.1.-). Catalysed by lysophospholipid acyltransferase 5: nes; lysophospholipid acyltransferase 1/2: oys.
- 1-Acyl-sn-glycero-3-phosphoglycerol => Phosphatidylglycerol. Acyl-CoA + 1-Acyl-sn-glycero-3-phosphoglycerol <=> CoA + Phosphatidylglycerol (R09036, EC 2.3.1.-). Catalysed by lysophosphatidylcholine acyltransferase / lyso-PAF acetyltransferase: LPCAT; lysocardiolipin and lysophospholipid acyltransferase: 126878365; lysophosphatidylglycerol acyltransferase 1: 126866526.

Name of this pathway: Glycerophospholipid metabolism - Bombus huntii (Hunt bumble bee)
KEGG pathway bhun00564
Class: Metabolism > Lipid metabolism

Modules complete in this genome
- Phosphatidylcholine (PC) biosynthesis, choline => PC (M00090)
- Phosphatidylethanolamine (PE) biosynthesis, ethanolamine => PE (M00092)
